N(7)-methylguanine-tRNA biosynthesis in Nocardioides marinisabuli

Class: tRNA modification. Proteins placed by automatic annotation (unreviewed entries).

Member: tRNA (guanine(46)-N(7))-methyltransferase (EC 2.1.1.33). Genes: trmB (BKA08_000563, A0A7Y9EYI0)
  guanosine(46) in tRNA + S-adenosyl-L-methionine = N(7)-methylguanosine(46) in tRNA + S-adenosyl-L-homocysteine [RHEA:42708]
